Terpenoid backbone biosynthesis - Xanthomonas medicagonis
KEGG pathway xmd00900
Organism: Xanthomonas medicagonis (Prokaryotes > Bacteria > other Gammaproteobacteria > Xanthomonas)
Genes are placed on KEGG's reference pathway by orthology. The organism may not use every step.
Only part of this genome's gene assignments is listed here.
Class: Metabolism > Metabolism of terpenoids and polyketides

Terpenoids, also known as isoprenoids, are a large class of natural products consisting of isoprene (C5) units. There are two biosynthetic pathways, the mevalonate pathway and the non-mevalonate pathway or the MEP/DOXP pathway, for the terpenoid building blocks: isopentenyl diphosphate (IPP) and dimethylallyl diphosphate (DMAPP). The action of prenyltransferases then generates higher-order building blocks: geranyl diphosphate (GPP), farsenyl diphosphate (FPP), and geranylgeranyl diphosphate (GGPP), which are the precursors of monoterpenoids (C10), sesquiterpenoids (C15), and diterpenoids (C20), respectively. Condensation of these building blocks gives rise to the precursors of sterols (C30) and carotenoids (C40). The MEP/DOXP pathway is absent in higher animals and fungi, but in green plants the MEP/DOXP and mevalonate pathways co-exist in separate cellular compartments. The MEP/DOXP pathway, operating in the plastids, is responsible for the formation of essential oil monoterpenes and linalyl acetate, some sesquiterpenes, diterpenes, and carotenoids and phytol. The mevalonate pathway, operating in the cytosol, gives rise to triterpenes, sterols, and most sesquiterpenes.

C5 isoprenoid biosynthesis, non-mevalonate pathway (module M00096, partly present)
1. D-Glyceraldehyde 3-phosphate + Pyruvate <=> 1-Deoxy-D-xylulose 5-phosphate. Pyruvate + D-Glyceraldehyde 3-phosphate <=> 1-Deoxy-D-xylulose 5-phosphate + CO2 (R05636, EC 2.2.1.7). Catalysed by 1-deoxy-D-xylulose-5-phosphate synthase: dxs (AB3X07_14215).
2. 1-Deoxy-D-xylulose 5-phosphate => 2-C-Methyl-D-erythritol 4-phosphate. 2-C-Methyl-D-erythritol 4-phosphate + NADP+ <=> 1-Deoxy-D-xylulose 5-phosphate + NADPH + H+ (R05688, EC 1.1.1.267). Catalysed by 1-deoxy-D-xylulose-5-phosphate reductoisomerase: dxr (AB3X07_08530).
3. 2-C-Methyl-D-erythritol 4-phosphate => 4-(Cytidine 5'-diphospho)-2-C-methyl-D-erythritol. 2-C-Methyl-D-erythritol 4-phosphate + CTP <=> 4-(Cytidine 5'-diphospho)-2-C-methyl-D-erythritol + Diphosphate (R05633, EC 2.7.7.60). Catalysed by 2-C-methyl-D-erythritol 4-phosphate cytidylyltransferase: ispD (AB3X07_12685).
4. 4-(Cytidine 5'-diphospho)-2-C-methyl-D-erythritol => 2-Phospho-4-(cytidine 5'-diphospho)-2-C-methyl-D-erythritol. 4-(Cytidine 5'-diphospho)-2-C-methyl-D-erythritol + ATP <=> 2-Phospho-4-(cytidine 5'-diphospho)-2-C-methyl-D-erythritol + ADP (R05634, EC 2.7.1.148). Catalysed by 4-diphosphocytidyl-2-C-methyl-D-erythritol kinase: ispE (AB3X07_18005).
5. 2-Phospho-4-(cytidine 5'-diphospho)-2-C-methyl-D-erythritol => 2-C-Methyl-D-erythritol 2,4-cyclodiphosphate. 2-Phospho-4-(cytidine 5'-diphospho)-2-C-methyl-D-erythritol <=> 2-C-Methyl-D-erythritol 2,4-cyclodiphosphate + CMP (R05637, EC 4.6.1.12). Catalysed by 2-C-methyl-D-erythritol 2,4-cyclodiphosphate synthase: ispF (AB3X07_12675).
6. 2-C-Methyl-D-erythritol 2,4-cyclodiphosphate => 1-Hydroxy-2-methyl-2-butenyl 4-diphosphate. 2-C-Methyl-D-erythritol 2,4-cyclodiphosphate + 2 Reduced ferredoxin <=> 1-Hydroxy-2-methyl-2-butenyl 4-diphosphate + H2O + 2 Oxidized ferredoxin (R08689, EC 1.17.7.1). Catalysed by (E)-4-hydroxy-3-methylbut-2-enyl-diphosphate synthase: ispG (AB3X07_12325). Alternatively: 1-Hydroxy-2-methyl-2-butenyl 4-diphosphate + H2O + Oxidized flavodoxin <=> 2-C-Methyl-D-erythritol 2,4-cyclodiphosphate + Reduced flavodoxin (R10859, EC 1.17.7.3). Catalysed by (E)-4-hydroxy-3-methylbut-2-enyl-diphosphate synthase: ispG.
7. 1-Hydroxy-2-methyl-2-butenyl 4-diphosphate => Isopentenyl diphosphate. 1-Hydroxy-2-methyl-2-butenyl 4-diphosphate + 2 Reduced ferredoxin + 2 H+ <=> Isopentenyl diphosphate + 2 Oxidized ferredoxin + H2O (R05884, EC 1.17.7.4). Catalysed by 4-hydroxy-3-methylbut-2-en-1-yl diphosphate reductase: ispH (AB3X07_16270).
8. Isopentenyl diphosphate <=> Dimethylallyl diphosphate. Reaction R01123.

C10-C20 isoprenoid biosynthesis, bacteria (module M00364, partly present)
1. Dimethylallyl diphosphate + Isopentenyl diphosphate => Geranyl diphosphate. Dimethylallyl diphosphate + Isopentenyl diphosphate <=> Diphosphate + Geranyl diphosphate (R01658, EC 2.5.1.1). Catalysed by farnesyl diphosphate synthase: AB3X07_15265.
2. Geranyl diphosphate + Isopentenyl diphosphate => trans,trans-Farnesyl diphosphate. Geranyl diphosphate + Isopentenyl diphosphate <=> Diphosphate + trans,trans-Farnesyl diphosphate (R02003, EC 2.5.1.10). Catalysed by farnesyl diphosphate synthase: AB3X07_15265.
3. trans,trans-Farnesyl diphosphate + Isopentenyl diphosphate => Geranylgeranyl diphosphate. Reaction R02061.

Further reactions
  Acetyl-CoA <=> Acetoacetyl-CoA. 2 Acetyl-CoA <=> CoA + Acetoacetyl-CoA (R00238, EC 2.3.1.9). Catalysed by acetyl-CoA C-acetyltransferase: AB3X07_01400, AB3X07_15750.
  1-Hydroxy-2-methyl-2-butenyl 4-diphosphate => Dimethylallyl diphosphate. Dimethylallyl diphosphate + 2 Oxidized ferredoxin + H2O <=> 1-Hydroxy-2-methyl-2-butenyl 4-diphosphate + 2 Reduced ferredoxin + 2 H+ (R08210, EC 1.17.7.4). Catalysed by 4-hydroxy-3-methylbut-2-en-1-yl diphosphate reductase: ispH.
  trans,trans-Farnesyl diphosphate => di-trans,poly-cis-Undecaprenyl diphosphate. trans,trans-Farnesyl diphosphate + 8 Isopentenyl diphosphate <=> di-trans,poly-cis-Undecaprenyl diphosphate + 8 Diphosphate (R06447, EC 2.5.1.31). Catalysed by undecaprenyl diphosphate synthase: uppS (AB3X07_08540).
  trans,trans-Farnesyl diphosphate => all-trans-Octaprenyl diphosphate. trans,trans-Farnesyl diphosphate + 5 Isopentenyl diphosphate <=> all-trans-Octaprenyl diphosphate + 5 Diphosphate (R09248, EC 2.5.1.90). Catalysed by octaprenyl-diphosphate synthase: AB3X07_07790.
